Subunit: PSTPIP2
Organism: Homo sapiens

Predicted complexes listed under this subunit:
- PTPN18, PSTPIP2 [hu.MAP3]